AMP biosynthesis via salvage pathway in Bifidobacterium platyrrhinorum

Class: Purine metabolism. Proteins placed by automatic annotation (unreviewed entries).

Sub-pathway: AMP from ADP
Step 1 of 1: adenylate kinase (EC 2.7.4.3). Genes: adk (GFD21_09290, A0A6L9SXT6)
  AMP + ATP = 2 ADP [RHEA:12973]

Sub-pathway: AMP from adenine
Step 1 of 1: adenine phosphoribosyltransferase (EC 2.4.2.7). Genes: apt (GFD21_03135, A0A6L9SQE3)
  AMP + diphosphate = 5-phospho-alpha-D-ribose 1-diphosphate + adenine [RHEA:16609]
